L-tyrosine biosynthesis in Geobacillus subterraneus

Class: Amino-acid biosynthesis. Proteins placed by automatic annotation (unreviewed entries).

Sub-pathway: (4-hydroxyphenyl)pyruvate from prephenate (NAD(+) route)
Step 1 of 1: prephenate dehydrogenase (EC 1.3.1.12). Genes: tyrA (GsuE55_06670, A0A679FSS0)
  prephenate + NAD(+) = 3-(4-hydroxyphenyl)pyruvate + CO2 + NADH [RHEA:13869]
